Organism: Rattus norvegicus
Category: Metabolite Pathway / Disease

Steps
1. NAD + L-Malic acid <=> Hydrogen Ion + NADH + Oxalacetic acid; catalysed by Malate dehydrogenase, cytoplasmic (Mdh1); in Cytoplasm
2. Oxalacetic acid + Guanosine triphosphate <=> Carbon dioxide + Phosphoenolpyruvic acid + Guanosine diphosphate; catalysed by Phosphoenolpyruvate carboxykinase, cytosolic [GTP] (Pck1); EC 4.1.1.32; in Cytoplasm
3. L-Malic acid [Mitochondrion] + NADP [Mitochondrion] <=> Carbon dioxide [Mitochondrion] + Hydrogen Ion [Cytoplasm] + Pyruvic acid [Cytoplasm] + NADPH [Mitochondrion]; catalysed by NADP-dependent malic enzyme (Me1) in Cytoplasm
4. Pyruvic acid + Hydrogen carbonate + Adenosine triphosphate => Oxalacetic acid + Adenosine diphosphate + Phosphate; catalysed by Pyruvate carboxylase, mitochondrial; EC 6.4.1.1; in Cytoplasm
5. Pyruvic acid + Adenosine triphosphate <=> Adenosine diphosphate + Phosphoenolpyruvic acid; catalysed by Pyruvate kinase PKLR (Pklr); EC 2.7.1.40; in Cytoplasm
6. D-Lactaldehyde + NAD <=> Hydrogen Ion + Pyruvaldehyde + NADH; catalysed by D-3-phosphoglycerate dehydrogenase (Phgdh); in Cytoplasm
7. Hydrogen Ion + NADPH + Lactaldehyde => Propylene glycol + NADP; catalysed by Aldose reductase (Akr1b1); EC 1.1.1.21; in Cytoplasm
8. Acetoacetyl-CoA + Coenzyme A => 2 Acetyl-CoA; catalysed by Acetyl-CoA acetyltransferase, mitochondrial (Acat1); EC 2.3.1.9; in Mitochondrion
9. Hydrogen carbonate + Adenosine triphosphate + Acetyl-CoA => Malonyl-CoA + Phosphoric acid + Adenosine diphosphate; catalysed by Acetyl-CoA carboxylase 1 (Acaca); in Cytoplasm
10. Water + Acetyl-CoA => Coenzyme A + Acetic acid; catalysed by Acyl-coenzyme A thioesterase 12 (Acot12); EC 3.1.2.1; in Cytoplasm
11. Adenosine triphosphate + Acetic acid <=> Acetyl adenylate + Pyrophosphate; catalysed by Acyl-CoA synthetase short-chain family member 2 (Acss2); EC 6.2.1.1; in Cytoplasm
12. Acetylphosphate + Water => Acetic acid + Phosphoric acid; catalysed by Acylphosphatase-2 (Acyp2); EC 3.6.1.7; in Cytoplasm
13. Adenosine monophosphate + Acetoacetyl-CoA + Pyrophosphate => Acetyl adenylate + Adenosine triphosphate + Acetaldehyde; catalysed by Acyl-CoA synthetase short-chain family member 2 (Acss2); EC 6.2.1.1; in Cytosol
14. Acetaldehyde + NAD + Water => Hydrogen Ion + Acetic acid + NADH; catalysed by Aldehyde dehydrogenase, mitochondrial (Aldh2); EC 1.2.1.3; in Mitochondrion
15. Water + S-Lactoylglutathione => D-Lactic acid + Hydrogen Ion + Glutathione; catalysed by Hydroxyacylglutathione hydrolase, mitochondrial (Hagh); EC 3.1.2.6; in Cytoplasm
16. 2 Ferricytochrome c + D-Lactic acid <=> 2 Ferrocytochrome c + 2 Hydrogen Ion + Pyruvic acid; catalysed by D-2-hydroxyglutarate dehydrogenase, mitochondrial (D2hgdh); EC 1.1.2.4; in Mitochondrion
17. L-Lactic acid + NAD <=> Pyruvic acid + Hydrogen Ion + NADH; EC 1.1.1.27; in Cytoplasm
18. S-Lactoylglutathione <=> Pyruvaldehyde + Glutathione; catalysed by Lactoylglutathione lyase (Glo1); EC 4.4.1.5; in Cytoplasm
19. Lipoamide + Pyruvic acid => Carbon dioxide + S-Acetyldihydrolipoamide-E; catalysed by Pyruvate dehydrogenase E1 (Pdha1, Pdhb); EC 1.2.4.1; in Mitochondrion
20. Coenzyme A + S-Acetyldihydrolipoamide-E => Dihydrolipoamide + Acetyl-CoA; catalysed by Dihydrolipoyllysine-residue acetyltransferase component of pyruvate dehydrogenase complex, mitochondrial (Dlat); EC 2.3.1.12; in Cytoplasm
21. NAD + Dihydrolipoamide => Lipoamide + Hydrogen Ion + NADH; catalysed by Dihydrolipoyl dehydrogenase E3 (Dld); EC 1.8.1.4; in Mitochondrion

Linked pathways
Ketone Body Metabolism (SMP0000071) via Acetoacetyl-CoA; Valine, Leucine, and Isoleucine Degradation (SMP0000032) via Pyruvic acid; Glycolysis (SMP0000040) via Phosphoenolpyruvic acid; Nicotinate and Nicotinamide Metabolism (SMP0000048) via Pyruvic acid; Citric Acid Cycle (SMP0000057) via Oxalacetic acid; Glycine and Serine Metabolism (SMP0000004) via Pyruvaldehyde; Propanoate Metabolism (SMP0000016) via Acetyl-CoA

Proteins
Hydroxyacylglutathione hydrolase, mitochondrial (Hagh, Q4V8M8); Acetyl-CoA acetyltransferase, mitochondrial (Acat1, P17764); Pyruvate kinase PKLR (Pklr, Q64618); Ferricytochrome c; Ferrocytochrome c; Phosphoenolpyruvate carboxykinase, cytosolic [GTP] (Pck1, P07379); Malate dehydrogenase, cytoplasmic (Mdh1, Q6PCV2); NADP-dependent malic enzyme (Me1, P13697); D-3-phosphoglycerate dehydrogenase (Phgdh, Q546Q9); Acetyl-CoA carboxylase 1 (Acaca, P97902); Acyl-coenzyme A thioesterase 12 (Acot12, Q99NB7); Acylphosphatase-2 (Acyp2, P35745); Aldehyde dehydrogenase, mitochondrial (Aldh2, Q91ZD7); Acyl-CoA synthetase short-chain family member 2 (Acss2, G3V9U0); D-2-hydroxyglutarate dehydrogenase, mitochondrial (D2hgdh, P84850); Lactoylglutathione lyase (Glo1, Q6P7Q4); Pyruvate dehydrogenase E1 component subunit beta, mitochondrial (Pdhb, Q6AY95); Pyruvate dehydrogenase E1 component subunit alpha, somatic form, mitochondrial (Pdha1, P26284); Dihydrolipoyllysine-residue acetyltransferase component of pyruvate dehydrogenase complex, mitochondrial (Dlat, Q3B7V7); Aldose reductase (Akr1b1, P07943); Dihydrolipoyl dehydrogenase, mitochondrial (Dld, Q6P6R2)

Metabolites
Acetaldehyde; Acetic acid; Acetoacetyl-CoA; Acetyl adenylate; Acetyl-CoA; Acetylphosphate; Adenosine diphosphate; Adenosine monophosphate; Adenosine triphosphate; Carbon dioxide; Coenzyme A; D-Lactaldehyde; D-Lactic acid; Dihydrolipoamide; Glutathione; Guanosine diphosphate; Guanosine triphosphate; Hydrogen Ion; Hydrogen carbonate; L-Lactic acid; L-Malic acid; Lactaldehyde; Lipoamide; Malonyl-CoA; NAD; NADH; NADP; NADPH; Oxalacetic acid; Phosphate; Phosphoenolpyruvic acid; Phosphoric acid; Propylene glycol; Pyrophosphate; Pyruvaldehyde; Pyruvic acid; S-Acetyldihydrolipoamide-E; S-Lactoylglutathione; Water

Description
Pyruvate Decarboxylase E1 Component Deficiency is caused by a defect in the PDHA1 gene which codes for mitochondrial pyruvate dehydrogenase E1 component subunit alpha, somatic form. This is a homotetrameric enzyme that catalyses the decarboxylation of pyruvic acid to acetaldehyde and carbon dioxide. A defect in this enzyme results in accumulation of lacate and pyruvate. Symptoms and signs include severe lactic acidosis in the newborns that usually leading to death, hypotonic, lethargic, seizures, mental retardation and spasticity.

References
PMID 7853374, PMID 8522203, PMID 8687410, PMID 15489334, PMID 3873645, PMID 2991914, PMID 3654663, PMID 3002799, PMID 3080337, PMID 2993287, PMID 2909519, PMID 22673903

Pathway: Pyruvate Decarboxylase E1 Component Deficiency (PDHE1 Deficiency) (SMP0120753, PW122014)